Pathway: Phototransduction - fly - Salvelinus sp. IW2-2015 (Arctic char)
KEGG pathway salp04745
Organism: Salvelinus sp. IW2-2015 (Arctic char) (Eukaryotes > Animals > Fishes > other Teleostei)
Derived from the reference map by orthology, which does not show that the pathway is active here.
Class: Organismal Systems > Sensory system

Phototransduction is the process that converts the signal of light (photons) into a change of membrane potential in photoreceptor cells. Drosophila visual signaling is initiated with the activation of rhodopsin by light. Rhodopsin is composed of a protein, opsin, covalently linked to a chromophore, 3-hydroxy-11-cis-retinal. Upon absorption of a light photon the chromophore is isomerized from the 11-cis to the all-trans configuration which induces a structural change that activates the opsin. This photoconversion activates heterotrimeric Gq protein via GTP-GDP exchange, releasing the G(alpha)q subunit. G(alpha)q activates PLC, generating InsP3 and DAG from PIP2. DAG may further release polyunsaturated fatty acids (PUFAs) via action of DAG lipase. This reaction leads to the opening of cation-selective channels (trp and trpl genes) and causes the depolarization of the photoreceptor cells. The transduction proteins rhodopsin, G(alpha)q, PLC, PKC, TRP, and TRPL are coordinated by a polymer of INAD scaffold proteins.

## Interactions and regulation (reference wiring, genes placed by orthology)
* Key: -> activation, -| inhibition, => induced expression, =| repressed expression, --- binding, -+- dissociation, ..> indirect effect, -/- lost interaction, ... state change.
* calm3a group (calm3a, calm2a, calml4b, calm1a, 111950244 [CALM], 111954258 [CALM], 111960601 [CALM], 111963424 [CALM], 111964166 [CALM], 111972950 [CALM], 111977843 [CALM], 112076507 [CALM]) --- myo3a/myo3b
* myo3a/myo3b --- 112074402 [ACTB_G1]
* 111957798 [GNAQ] group (111957798 [GNAQ], 111961320 [GNAQ], 111974605 [GNAQ], 111975941 [GNAQ], 111980819 [GNAQ], 112073225 [GNAQ]) -> plcb2 group (plcb2, 111951782 [PLCB], 111954271 [PLCB], 111954289 [PLCB], 111954482 [PLCB], 111963363 [PLCB], 111968629 [PLCB], 112069030 [PLCB])
* plcb2 group -> Diacylglycerol; D-myo-Inositol 1,4,5-trisphosphate
* Diacylglycerol -> 111957424 [PRKCA]/111982249 [PRKCA]
* D-myo-Inositol 1,4,5-trisphosphate -> itpr1 group (itpr1, 111969325 [ITPR1], 111969857 [ITPR1], 111970151 [ITPR1])
* Calcium cation -> 111957424 [PRKCA]/111982249 [PRKCA]
* Calcium cation --- calm3a group

## Genes
* 112070845: LOW QUALITY PROTEIN: beta-adrenergic receptor kinase 2-like [K00910; EC 2.7.11.15]
* calm3a (111949612): calmodulin [K02183]
* 111950244: calmodulin [K02183]
* calm2a (111951811): calmodulin-2 [K02183]
* 111954258: calmodulin [K02183]
* 111960601: calmodulin [K02183]
* calml4b (111962084): calmodulin-like protein 4 isoform X1 [K02183]
* 111963424: calmodulin [K02183]
* 111964166: calmodulin isoform X1 [K02183]
* calm1a (111968561): calmodulin [K02183]
* 111972950: calmodulin [K02183]
* 111977843: calmodulin [K02183]
* 112076507: LOW QUALITY PROTEIN: calmodulin-like protein 4 [K02183]
* 111957424: protein kinase C alpha type isoform X1 [K02677; EC 2.7.11.13]
* 111982249: protein kinase C alpha type [K02677; EC 2.7.11.13]
* 111951177: calcium/calmodulin-dependent protein kinase type II subunit alpha isoform X1 [K04515; EC 2.7.11.17]
* 111951816: calcium/calmodulin-dependent protein kinase type II subunit gamma-like [K04515; EC 2.7.11.17]
* 111955361: calcium/calmodulin-dependent protein kinase type II subunit delta isoform X1 [K04515; EC 2.7.11.17]
* camk2d1 (111960283): calcium/calmodulin-dependent protein kinase type II delta 1 chain isoform X1 [K04515; EC 2.7.11.17]
* 111960905: calcium/calmodulin-dependent protein kinase type II subunit beta-like [K04515; EC 2.7.11.17]
* 111964725: calcium/calmodulin-dependent protein kinase type II delta 2 chain [K04515; EC 2.7.11.17]
* 111967811: calcium/calmodulin-dependent protein kinase type II subunit gamma isoform X1 [K04515; EC 2.7.11.17]
* camk2b1 (111974573): calcium/calmodulin-dependent protein kinase type II subunit beta isoform X1 [K04515; EC 2.7.11.17]
* 111977542: calcium/calmodulin-dependent protein kinase type II subunit gamma [K04515; EC 2.7.11.17]
* 111957798: guanine nucleotide-binding protein G(q) subunit alpha [K04634]
* 111961320: guanine nucleotide-binding protein G(q) subunit alpha [K04634]
* 111974605: guanine nucleotide-binding protein G(q) subunit alpha [K04634]
* 111975941: guanine nucleotide-binding protein G(q) subunit alpha [K04634]
* 111980819: guanine nucleotide-binding protein G(q) subunit alpha [K04634]
* 112073225: guanine nucleotide-binding protein G(q) subunit alpha [K04634]
* itpr1 (111966193): inositol 1,4,5-trisphosphate receptor type 1 isoform X1 [K04958]
* 111969325: inositol 1,4,5-trisphosphate receptor type 1-like [K04958]
* 111969857: inositol 1,4,5-trisphosphate receptor type 1-like isoform X1 [K04958]
* 111970151: inositol 1,4,5-trisphosphate receptor type 1 isoform X1 [K04958]
* 112074402: actin beta/gamma 1 [K05692]
* 111951782: LOW QUALITY PROTEIN: 1-phosphatidylinositol 4,5-bisphosphate phosphodiesterase beta-3-like [K05858; EC 3.1.4.11]
* 111954271: LOW QUALITY PROTEIN: 1-phosphatidylinositol 4,5-bisphosphate phosphodiesterase beta-4 [K05858; EC 3.1.4.11]
* 111954289: 1-phosphatidylinositol 4,5-bisphosphate phosphodiesterase beta-1 [K05858; EC 3.1.4.11]
* 111954482: 1-phosphatidylinositol 4,5-bisphosphate phosphodiesterase beta-1 [K05858; EC 3.1.4.11]
* plcb2 (111963020): 1-phosphatidylinositol 4,5-bisphosphate phosphodiesterase beta-2 [K05858; EC 3.1.4.11]
* 111963363: 1-phosphatidylinositol 4,5-bisphosphate phosphodiesterase beta-1-like [K05858; EC 3.1.4.11]
* 111968629: 1-phosphatidylinositol 4,5-bisphosphate phosphodiesterase beta-1 [K05858; EC 3.1.4.11]
* 112069030: LOW QUALITY PROTEIN: 1-phosphatidylinositol 4,5-bisphosphate phosphodiesterase beta-4-like [K05858; EC 3.1.4.11]
* myo3a (111953198): myosin-IIIb [K08834; EC 2.7.11.1]
* myo3b (111974952): myosin-IIIb isoform X1 [K08834; EC 2.7.11.1]
* 111967874: sn1-specific diacylglycerol lipase beta [K13806; EC 3.1.1.116]
* 111969140: sn1-specific diacylglycerol lipase alpha [K13806; EC 3.1.1.116]
* 111978247: sn1-specific diacylglycerol lipase beta [K13806; EC 3.1.1.116]
* 112073764: LOW QUALITY PROTEIN: sn1-specific diacylglycerol lipase alpha-like [K13806; EC 3.1.1.116]
* 111962805: serine/threonine-protein phosphatase with EF-hands 2-like [K13807; EC 3.1.3.16]
* ppef2a (111973983): serine/threonine-protein phosphatase with EF-hands 2 [K13807; EC 3.1.3.16]
